Biosynthesis of unsaturated fatty acids - Streptomyces chartreusis
KEGG pathway scha01040
Organism: Streptomyces chartreusis (Prokaryotes > Bacteria > Actinomycetota > Streptomyces)
Derived from the reference map by orthology, which does not show that the pathway is active here.
Class: Metabolism > Lipid metabolism

Reactions
  Palmitoyl-CoA => Hexadecanoic acid. Palmitoyl-CoA + H2O <=> CoA + Hexadecanoic acid (R01274, EC 3.1.2.20). Catalysed by acyl-CoA thioesterase II: CP983_37730, CP983_27445.
  Octadecanoyl-[acyl-carrier protein] => Oleoyl-[acyl-carrier protein]. Octadecanoyl-[acyl-carrier protein] + 2 Reduced ferredoxin + Oxygen + 2 H+ <=> Oleoyl-[acyl-carrier protein] + 2 Oxidized ferredoxin + 2 H2O (R03370, EC 1.14.19.2). Catalysed by acyl-[acyl-carrier protein] desaturase: CP983_06680.
  Stearoyl-CoA => Oleoyl-CoA. Stearoyl-CoA + 2 Ferrocytochrome b5 + Oxygen + 2 H+ <=> Oleoyl-CoA + 2 Ferricytochrome b5 + 2 H2O (R02222, EC 1.14.19.1). Catalysed by stearoyl-CoA desaturase (Delta-9 desaturase): CP983_25480.
  Links Stearoyl-CoA and Oleoyl-CoA. Stearoyl-CoA + NADPH + H+ + Oxygen <=> Oleoyl-CoA + NADP+ + 2 H2O (R12048, EC 1.14.19.-). Catalysed by NADPH-dependent stearoyl-CoA 9-desaturase: CP983_39130; stearoyl-CoA 9-desaturase NADPH oxidoreductase: CP983_39135.
  Palmitoyl-CoA => Palmitoleoyl-CoA. Palmitoyl-CoA + 2 Ferrocytochrome b5 + Oxygen + 2 H+ <=> Palmitoleoyl-CoA + 2 Ferricytochrome b5 + 2 H2O (R12173, EC 1.14.19.1). Catalysed by stearoyl-CoA desaturase (Delta-9 desaturase): CP983_25480.
